# Butanoate metabolism - Agrobacterium radiobacter
KEGG pathway arai00650
Organism: Agrobacterium radiobacter (Prokaryotes > Bacteria > Alphaproteobacteria > Agrobacterium)
Projected from a reference pathway through KEGG orthologs, so not all of it need apply to this organism.
Only part of this genome's gene assignments is listed here.
Class: Metabolism > Carbohydrate metabolism

[Reactions]
  Succinate <=> Fumarate. Quinone + Succinate <=> Hydroquinone + Fumarate (R02164, EC 1.3.5.1). Catalysed by succinate dehydrogenase flavoprotein subunit: sdhA (ACN9MK_11630); succinate dehydrogenase membrane anchor subunit: sdhD (ACN9MK_11635).
  Pyruvate => (S)-2-Acetolactate. (S)-2-Acetolactate + CO2 <=> 2 Pyruvate (R00226, EC 2.2.1.6). Catalysed by acetolactate synthase I/III small subunit: ilvN (ACN9MK_08515).
  Butanoyl-CoA => Crotonoyl-CoA. Butanoyl-CoA + FAD <=> FADH2 + Crotonoyl-CoA (R01175, EC 1.3.8.1). Catalysed by butyryl-CoA dehydrogenase: ACN9MK_21380.
